One subsystem of EMBL GEMs Thauera terpenica 58Eu, a genome-scale metabolic model of Thauera terpenica 58Eu: 24 reactions and 15 genes.
The model file names no subsystems; reactions are grouped by the subsystem or pathway that their identifiers have in BiGG, VMH, KEGG or MetaCyc, so a group may be only a fragment of its pathway.

reaction | equation | compartment | EC | gene rule | PMID
3-deoxy -D-manno-octulosonic -acid 8-phosphate synthase | D-Arabinose 5-phosphate + H2O + Phosphoenolpyruvate => 3-Deoxy-D-manno-octulosonate 8-phosphate + Phosphate | cytosol | 2.5.1.55 | WP_021247898.1 | -
3-deoxy-manno-octulosonate-8-phosphatase | H2O + 3-Deoxy-D-manno-octulosonate 8-phosphate => 3-Deoxy-D-manno-2-octulosonate + Phosphate | cytosol | 3.1.3.45 | - | -
3-deoxy-manno-octulosonate cytidylyltransferase | CTP + 3-Deoxy-D-manno-2-octulosonate => CMP-3-deoxy-D-manno-octulosonate + Diphosphate | cytosol | 2.7.7.38 | WP_031346813.1 | -
3-deoxy-D-manno-octulosonic acid transferase | CMP-3-deoxy-D-manno-octulosonate + 2,3,2'3'-Tetrakis(beta-hydroxymyristoyl)-D-glucosaminyl-1,6-beta-D-glucosamine 1,4'-bisphosphate => CMP + H+ + KDO-lipid IV(A) | cytosol | 2.4.99.12 | WP_021248344.1 | -
3-deoxy-D-manno-octulosonic acid transferase | CMP-3-deoxy-D-manno-octulosonate + KDO-lipid IV(A) => CMP + H+ + KDO(2)-lipid IV(A) | cytosol | 2.4.99.13 | WP_021248344.1 | -
Endotoxin Synthesis (lauroyl transferase) | Dodecanoyl-ACP (n-C12:0ACP) + KDO(2)-lipid IV(A) => Acyl carrier protein + KDO(2)-lipid IV(A) with laurate | cytosol | 2.3.1.241 | WP_021248131.1 or WP_031346296.1 | -
UDP-N-acetylglucosamine acyltransferase | (R)-3-Hydroxytetradecanoyl-[acyl-carrier protein] + UDP-N-acetyl-D-glucosamine <=> Acyl carrier protein + UDP-3-O-(3-hydroxytetradecanoyl)-N-acetylglucosamine | cytosol | 2.3.1.129 | WP_021251004.1 or (WP_021248879.1 and WP_021251004.1) | -
UDP-3-O-acetylglucosamine deacetylase | H2O + UDP-3-O-(3-hydroxytetradecanoyl)-N-acetylglucosamine => Acetate + UDP-3-O-(3-hydroxytetradecanoyl)-D-glucosamine | cytosol | 3.5.1.108 | WP_021249632.1 | -
UDP-3-O-(3-hydroxymyristoyl)glucosamine acyltransferase | (R)-3-Hydroxytetradecanoyl-[acyl-carrier protein] + UDP-3-O-(3-hydroxytetradecanoyl)-D-glucosamine => Acyl carrier protein + H+ + UDP-2,3-bis(3-hydroxytetradecanoyl)glucosamine | cytosol | 2.3.1.191 | WP_021251006.1 | -
Lipid A disaccaride synthase | 2,3-Bis(3-hydroxytetradecanoyl)-beta-D-glucosaminyl 1-phosphate + UDP-2,3-bis(3-hydroxytetradecanoyl)glucosamine => H+ + Lipid A Disaccharide + UDP | cytosol | 2.4.1.182 | WP_021251003.1 | -
Tetraacyldisaccharide 4'kinase | ATP + Lipid A Disaccharide => ADP + H+ + 2,3,2'3'-Tetrakis(beta-hydroxymyristoyl)-D-glucosaminyl-1,6-beta-D-glucosamine 1,4'-bisphosphate | cytosol | 2.7.1.130 | WP_021249289.1 | -
UDP-sugar hydrolase | H2O + UDP-2,3-bis(3-hydroxytetradecanoyl)glucosamine => 2 H+ + 2,3-Bis(3-hydroxytetradecanoyl)-beta-D-glucosaminyl 1-phosphate + UMP | cytosol | 3.6.1.54 | WP_031347645.1 | -
Endotoxin Synthesis (myristoyl transferase) | KDO(2)-lipid IV(A) with laurate + Myristoyl-ACP (n-C14:0ACP) => Acyl carrier protein + KDO(2)-lipid (A) | cytosol | 2.3.1.243 | - | -
Lipid A transport via ABC system (periplasm) | ATP [cytosol] + H2O [cytosol] + KDO(2)-lipid (A) [cytosol] => ADP [cytosol] + H+ [cytosol] + Phosphate [cytosol] + KDO(2)-lipid (A) [periplasm] | several | - | WP_021248290.1 or WP_021250434.1 | -
Phosphoethanolamine transferase (c-C16:1) | KDO(2)-lipid (A) + Phosphatidylethanolamine (dihexadec-9enoyl, n-C16:1) => 1,2-Diacyl-sn-glycerol (dihexadec-9-enoyl, n-C16:1) + Phosphoethanolamine KDO(2)-lipid (A) | periplasm | - | WP_031346637.1 | -
Phosphoethanolamine lipid A transport via ABC system (periplasm to extracellular) | ATP [cytosol] + H2O [cytosol] + Phosphoethanolamine KDO(2)-lipid (A) [periplasm] => ADP [cytosol] + H+ [cytosol] + Phosphate [cytosol] + Phosphoethanolamine KDO(2)-lipid (A) [extracellular space] | several | - | - | -
Endotoxin Synthesis (palmitoleoyl ACP) | Cis-hexadec-9-enoyl-[acyl-carrier protein] (n-C16:1) + KDO(2)-lipid IV(A) => Acyl carrier protein + KDO(2)-lipid IV(A) with palmitoleoyl | cytosol | - | WP_021248131.1 | -
Endotoxin Synthesis (myristoyl transferase) | KDO(2)-lipid IV(A) with palmitoleoyl + Myristoyl-ACP (n-C14:0ACP) => Acyl carrier protein + Cold adapted KDO(2)-lipid (A) | cytosol | - | - | -
Lipid (cold) A transport via ABC system (periplasm) | ATP [cytosol] + H2O [cytosol] + Cold adapted KDO(2)-lipid (A) [cytosol] => ADP [cytosol] + H+ [cytosol] + Phosphate [cytosol] + Cold adapted KDO(2)-lipid (A) [periplasm] | several | - | WP_021248290.1 | -
Cold lipid A transport via vector (periplasm to extracellular) | Cold adapted KDO(2)-lipid (A) [periplasm] => Cold adapted KDO(2)-lipid (A) [extracellular space] | several | - | - | -
Galactosyltransferase LPS O antigen biosynthesis | Undecaprenyl phosphate + UDPgalactose => UMP + Undecaprenyl-diphosphate-galactose | cytosol | - | - | -
Rhamnosyl transferase LPS O antigen biosynthesis | DTDP-L-rhamnose + Undecaprenyl-diphosphate-galactose => DTDP + H+ + Undecaprenyl-diphosphate-galactose-rhamnose | cytosol | - | - | -
Mannosyl transferase LPS O antigen biosynthesis | GDP-D-mannose + Undecaprenyl-diphosphate-galactose-rhamnose => GDP + H+ + Undecaprenyl-diphosphate-galactose-rhamnose-mannose | cytosol | - | - | -
Abequosyl transferase LPS O antigen biosynthesis | Undecaprenyl-diphosphate-galactose-rhamnose-mannose + CDP-abequose => CDP + H+ + Undecaprenyl diphosphate galactose-rhamnose-mannose-abequose | cytosol | - | - | -

Subsystem: Lipopolysaccharide Biosynthesis / Recycling